One subsystem of 10089 (GEMsforTrophicLevels), a genome-scale metabolic model of Mus caroli: 59 reactions and 20 genes.

1. HMR_7335, EC 2.4.99.6
   CMP-N-acetylneuraminate + l2fn2m2masn => CMP + H+ + keratan sulfate I biosynthesis, precursor 1  (Golgi apparatus)
   Genes: St3gal3 or St3gal4

2. HMR_7336
   keratan sulfate I biosynthesis, precursor 1 + UDP-N-acetylglucosamine => H+ + keratan sulfate I biosynthesis, precursor 2 + UDP  (Golgi apparatus)
   Genes: B3gnt7 or B3gnt2 or Qtgal or B4gat1 or B3gnt4 or B3gnt8 or B3gnt3

3. HMR_7337
   keratan sulfate I biosynthesis, precursor 2 + UDP-galactose => H+ + keratan sulfate I biosynthesis, precursor 3 + UDP  (Golgi apparatus)
   Genes: B4galt3 or B4galt5 or B4galt1 or B4galt2

4. HMR_7338
   keratan sulfate I biosynthesis, precursor 3 + UDP-N-acetylglucosamine => H+ + keratan sulfate I biosynthesis, precursor 4 + UDP  (Golgi apparatus)
   Genes: B3gnt7 or B3gnt2 or Qtgal or B4gat1 or B3gnt4 or B3gnt8 or B3gnt3

5. HMR_7339, EC 2.8.2.-
   keratan sulfate I biosynthesis, precursor 4 + PAPS => H+ + keratan sulfate I biosynthesis, precursor 5 + PAP  (Golgi apparatus)
   Genes: Chst4 or Chst2

6. HMR_7340
   keratan sulfate I biosynthesis, precursor 5 + UDP-galactose => H+ + keratan sulfate I biosynthesis, precursor 6 + UDP  (Golgi apparatus)
   Genes: B4galt3 or B4galt5 or B4galt1 or B4galt2

7. HMR_7341
   keratan sulfate I biosynthesis, precursor 6 + UDP-N-acetylglucosamine => H+ + keratan sulfate I biosynthesis, precursor 7 + UDP  (Golgi apparatus)
   Genes: B3gnt7 or B3gnt2 or Qtgal or B4gat1 or B3gnt4 or B3gnt8 or B3gnt3

8. HMR_7342, EC 2.8.2.-
   keratan sulfate I biosynthesis, precursor 7 + PAPS => H+ + keratan sulfate I biosynthesis, precursor 8 + PAP  (Golgi apparatus)
   Genes: Chst4 or Chst2

9. HMR_7343
   keratan sulfate I biosynthesis, precursor 8 + UDP-galactose => H+ + keratan sulfate I biosynthesis, precursor 9 + UDP  (Golgi apparatus)
   Genes: B4galt3 or B4galt5 or B4galt1 or B4galt2

10. HMR_7344
   keratan sulfate I biosynthesis, precursor 9 + UDP-N-acetylglucosamine => H+ + keratan sulfate I biosynthesis, precursor 10 + UDP  (Golgi apparatus)
   Genes: B3gnt7 or B3gnt2 or Qtgal or B4gat1 or B3gnt4 or B3gnt8 or B3gnt3

11. HMR_7345, EC 2.8.2.-
   keratan sulfate I biosynthesis, precursor 10 + PAPS => H+ + keratan sulfate I biosynthesis, precursor 11 + PAP  (Golgi apparatus)
   Genes: Chst4 or Chst2

12. HMR_7346
   keratan sulfate I biosynthesis, precursor 11 + UDP-galactose => H+ + keratan sulfate I biosynthesis, precursor 12 + UDP  (Golgi apparatus)
   Genes: B4galt3 or B4galt5 or B4galt1 or B4galt2

13. HMR_7347
   keratan sulfate I biosynthesis, precursor 12 + UDP-N-acetylglucosamine => H+ + keratan sulfate I biosynthesis, precursor 13 + UDP  (Golgi apparatus)
   Genes: B3gnt7 or B3gnt2 or Qtgal or B4gat1 or B3gnt4 or B3gnt8 or B3gnt3

14. HMR_7348, EC 2.8.2.-
   keratan sulfate I biosynthesis, precursor 13 + PAPS => H+ + keratan sulfate I biosynthesis, precursor 14 + PAP  (Golgi apparatus)
   Genes: Chst4 or Chst2

15. HMR_7349
   keratan sulfate I biosynthesis, precursor 14 + UDP-galactose => H+ + keratan sulfate I biosynthesis, precursor 15 + UDP  (Golgi apparatus)
   Genes: B4galt3 or B4galt5 or B4galt1 or B4galt2

16. HMR_7350
   keratan sulfate I biosynthesis, precursor 15 + UDP-N-acetylglucosamine => H+ + keratan sulfate I biosynthesis, precursor 16 + UDP  (Golgi apparatus)
   Genes: B3gnt7 or B3gnt2 or Qtgal or B4gat1 or B3gnt4 or B3gnt8 or B3gnt3

17. HMR_7351, EC 2.8.2.-
   keratan sulfate I biosynthesis, precursor 16 + PAPS => H+ + keratan sulfate I biosynthesis, precursor 17 + PAP  (Golgi apparatus)
   Genes: Chst4 or Chst2

18. HMR_7352
   keratan sulfate I biosynthesis, precursor 17 + UDP-galactose => H+ + keratan sulfate I biosynthesis, precursor 18 + UDP  (Golgi apparatus)
   Genes: B4galt3 or B4galt5 or B4galt1 or B4galt2

19. HMR_7353
   keratan sulfate I biosynthesis, precursor 18 + UDP-N-acetylglucosamine => H+ + keratan sulfate I biosynthesis, precursor 19 + UDP  (Golgi apparatus)
   Genes: B3gnt7 or B3gnt2 or Qtgal or B4gat1 or B3gnt4 or B3gnt8 or B3gnt3

20. HMR_7354, EC 2.8.2.-
   keratan sulfate I biosynthesis, precursor 19 + PAPS => H+ + keratan sulfate I biosynthesis, precursor 20 + PAP  (Golgi apparatus)
   Genes: Chst4 or Chst2

21. HMR_7355
   keratan sulfate I biosynthesis, precursor 20 + UDP-galactose => H+ + keratan sulfate I biosynthesis, precursor 21 + UDP  (Golgi apparatus)
   Genes: B4galt3 or B4galt5 or B4galt1 or B4galt2

22. HMR_7356
   keratan sulfate I biosynthesis, precursor 21 + UDP-N-acetylglucosamine => H+ + keratan sulfate I biosynthesis, precursor 22 + UDP  (Golgi apparatus)
   Genes: B3gnt7 or B3gnt2 or Qtgal or B4gat1 or B3gnt4 or B3gnt8 or B3gnt3

23. HMR_7357, EC 2.8.2.-
   keratan sulfate I biosynthesis, precursor 22 + PAPS => H+ + keratan sulfate I biosynthesis, precursor 23 + PAP  (Golgi apparatus)
   Genes: Chst4 or Chst2

24. HMR_7358
   keratan sulfate I biosynthesis, precursor 23 + UDP-galactose => H+ + keratan sulfate I biosynthesis, precursor 24 + UDP  (Golgi apparatus)
   Genes: B4galt3 or B4galt5 or B4galt1 or B4galt2

25. HMR_7359
   keratan sulfate I biosynthesis, precursor 24 + UDP-N-acetylglucosamine => H+ + keratan sulfate I biosynthesis, precursor 25 + UDP  (Golgi apparatus)
   Genes: B3gnt7 or B3gnt2 or Qtgal or B4gat1 or B3gnt4 or B3gnt8 or B3gnt3

26. HMR_7360, EC 2.8.2.-
   keratan sulfate I biosynthesis, precursor 25 + PAPS => H+ + keratan sulfate I biosynthesis, precursor 26 + PAP  (Golgi apparatus)
   Genes: Chst4 or Chst2

27. HMR_7361
   keratan sulfate I biosynthesis, precursor 26 + UDP-galactose => H+ + keratan sulfate I biosynthesis, precursor 27 + UDP  (Golgi apparatus)
   Genes: B4galt3 or B4galt5 or B4galt1 or B4galt2

28. HMR_7362
   keratan sulfate I biosynthesis, precursor 27 + UDP-N-acetylglucosamine => H+ + keratan sulfate I biosynthesis, precursor 28 + UDP  (Golgi apparatus)
   Genes: B3gnt7 or B3gnt2 or Qtgal or B4gat1 or B3gnt4 or B3gnt8 or B3gnt3

29. HMR_7363, EC 2.8.2.-
   keratan sulfate I biosynthesis, precursor 28 + PAPS => H+ + keratan sulfate I biosynthesis, precursor 29 + PAP  (Golgi apparatus)
   Genes: Chst4 or Chst2

30. HMR_7364
   keratan sulfate I biosynthesis, precursor 29 + UDP-galactose => H+ + keratan sulfate I biosynthesis, precursor 30 + UDP  (Golgi apparatus)
   Genes: B4galt3 or B4galt5 or B4galt1 or B4galt2

31. HMR_7365
   keratan sulfate I biosynthesis, precursor 30 + UDP-N-acetylglucosamine => H+ + keratan sulfate I biosynthesis, precursor 31 + UDP  (Golgi apparatus)
   Genes: B3gnt7 or B3gnt2 or Qtgal or B4gat1 or B3gnt4 or B3gnt8 or B3gnt3

32. HMR_7366, EC 2.8.2.-
   keratan sulfate I biosynthesis, precursor 31 + PAPS => H+ + keratan sulfate I biosynthesis, precursor 32 + PAP  (Golgi apparatus)
   Genes: Chst4 or Chst2

33. HMR_7367
   keratan sulfate I biosynthesis, precursor 32 + UDP-galactose => H+ + keratan sulfate I biosynthesis, precursor 33 + UDP  (Golgi apparatus)
   Genes: B4galt3 or B4galt5 or B4galt1 or B4galt2

34. HMR_7368
   keratan sulfate I biosynthesis, precursor 33 + UDP-N-acetylglucosamine => H+ + keratan sulfate I biosynthesis, precursor 34 + UDP  (Golgi apparatus)
   Genes: B3gnt7 or B3gnt2 or Qtgal or B4gat1 or B3gnt4 or B3gnt8 or B3gnt3

35. HMR_7369, EC 2.8.2.-
   keratan sulfate I biosynthesis, precursor 34 + PAPS => H+ + keratan sulfate I biosynthesis, precursor 35 + PAP  (Golgi apparatus)
   Genes: Chst4 or Chst2

36. HMR_7370
   keratan sulfate I biosynthesis, precursor 35 + UDP-galactose => H+ + keratan sulfate I biosynthesis, precursor 36 + UDP  (Golgi apparatus)
   Genes: B4galt3 or B4galt5 or B4galt1 or B4galt2

37. HMR_7371, EC 2.8.2.17, 2.8.2.21
   keratan sulfate I biosynthesis, precursor 36 + PAPS => H+ + keratan sulfate I + PAP  (Golgi apparatus)
   Genes: Chst3 or Chst1 or Chst7

38. HMR_7442, EC 2.4.99.4
   CMP-N-acetylneuraminate + core 2 => CMP + H+ + keratan sulfate II biosynthesis, precursor 1  (Golgi apparatus)
   Genes: St3gal1 or MGP_CAROLIEiJ_G0031566 or St3gal4

39. HMR_7443
   keratan sulfate II biosynthesis, precursor 1 + UDP-galactose => H+ + keratan sulfate II biosynthesis, precursor 2 + UDP  (Golgi apparatus)
   Genes: B4galt3 or B4galt5 or B4galt1 or B4galt2

40. HMR_7444
   keratan sulfate II biosynthesis, precursor 2 + UDP-N-acetylglucosamine => H+ + keratan sulfate II biosynthesis, precursor 3 + UDP  (Golgi apparatus)
   Genes: B3gnt7 or B3gnt2 or Qtgal or B4gat1 or B3gnt4 or B3gnt8 or B3gnt3

41. HMR_7445
   keratan sulfate II biosynthesis, precursor 3 + UDP-galactose => H+ + keratan sulfate II biosynthesis, precursor 4 + UDP  (Golgi apparatus)
   Genes: B4galt3 or B4galt5 or B4galt1 or B4galt2

42. HMR_7446
   keratan sulfate II biosynthesis, precursor 4 + UDP-N-acetylglucosamine => H+ + keratan sulfate II biosynthesis, precursor 5 + UDP  (Golgi apparatus)
   Genes: B3gnt7 or B3gnt2 or Qtgal or B4gat1 or B3gnt4 or B3gnt8 or B3gnt3

43. HMR_7447, EC 2.8.2.-
   keratan sulfate II biosynthesis, precursor 5 + PAPS => H+ + keratan sulfate II biosynthesis, precursor 6 + PAP  (Golgi apparatus)
   Genes: Chst4 or Chst2

44. HMR_7448
   keratan sulfate II biosynthesis, precursor 6 + UDP-galactose => H+ + keratan sulfate II biosynthesis, precursor 7 + UDP  (Golgi apparatus)
   Genes: B4galt3 or B4galt5 or B4galt1 or B4galt2

45. HMR_7449
   keratan sulfate II biosynthesis, precursor 7 + UDP-N-acetylglucosamine => H+ + keratan sulfate II biosynthesis, precursor 8 + UDP  (Golgi apparatus)
   Genes: B3gnt7 or B3gnt2 or Qtgal or B4gat1 or B3gnt4 or B3gnt8 or B3gnt3

46. HMR_7450, EC 2.8.2.-
   keratan sulfate II biosynthesis, precursor 8 + PAPS => H+ + keratan sulfate II biosynthesis, precursor 9 + PAP  (Golgi apparatus)
   Genes: Chst4 or Chst2

47. HMR_7451
   keratan sulfate II biosynthesis, precursor 9 + UDP-galactose => H+ + keratan sulfate II biosynthesis, precursor 10 + UDP  (Golgi apparatus)
   Genes: B4galt3 or B4galt5 or B4galt1 or B4galt2

48. HMR_7452, EC 2.8.2.17, 2.8.2.21
   keratan sulfate II biosynthesis, precursor 10 + PAPS => H+ + keratan sulfate II (core 2-linked) + PAP  (Golgi apparatus)
   Genes: Chst3 or Chst1 or Chst7

49. HMR_7471
   core 4 + 2 UDP-galactose => 2 H+ + keratan sulfate II (core 4-linked), biosynthesis, precursor 1 + 2 UDP  (Golgi apparatus)
   Genes: B4galt3 or B4galt5 or B4galt1 or B4galt2

50. HMR_7472, EC 2.4.99.4
   CMP-N-acetylneuraminate + keratan sulfate II (core 4-linked), biosynthesis, precursor 1 => CMP + H+ + keratan sulfate II (core 4-linked), biosynthesis, precursor 2  (Golgi apparatus)
   Genes: St3gal1 or MGP_CAROLIEiJ_G0031566 or St3gal4

51. HMR_7473
   keratan sulfate II (core 4-linked), biosynthesis, precursor 2 + UDP-N-acetylglucosamine => H+ + keratan sulfate II (core 4-linked), biosynthesis, precursor 3 + UDP  (Golgi apparatus)
   Genes: B3gnt7 or B3gnt2 or Qtgal or B4gat1 or B3gnt4 or B3gnt8 or B3gnt3

52. HMR_7474
   keratan sulfate II (core 4-linked), biosynthesis, precursor 3 + UDP-galactose => H+ + keratan sulfate II (core 4-linked), biosynthesis, precursor 4 + UDP  (Golgi apparatus)
   Genes: B4galt3 or B4galt5 or B4galt1 or B4galt2

53. HMR_7475
   keratan sulfate II (core 4-linked), biosynthesis, precursor 4 + UDP-N-acetylglucosamine => H+ + keratan sulfate II (core 4-linked), biosynthesis, precursor 5 + UDP  (Golgi apparatus)
   Genes: B3gnt7 or B3gnt2 or Qtgal or B4gat1 or B3gnt4 or B3gnt8 or B3gnt3

54. HMR_7476, EC 2.8.2.-
   keratan sulfate II (core 4-linked), biosynthesis, precursor 5 + PAPS => H+ + keratan sulfate II (core 4-linked), biosynthesis, precursor 6 + PAP  (Golgi apparatus)
   Genes: Chst4 or Chst2

55. HMR_7477
   keratan sulfate II (core 4-linked), biosynthesis, precursor 6 + UDP-galactose => H+ + keratan sulfate II (core 4-linked), biosynthesis, precursor 7 + UDP  (Golgi apparatus)
   Genes: B4galt3 or B4galt5 or B4galt1 or B4galt2

56. HMR_7478
   keratan sulfate II (core 4-linked), biosynthesis, precursor 7 + UDP-N-acetylglucosamine => H+ + keratan sulfate II (core 4-linked), biosynthesis, precursor 8 + UDP  (Golgi apparatus)
   Genes: B3gnt7 or B3gnt2 or Qtgal or B4gat1 or B3gnt4 or B3gnt8 or B3gnt3

57. HMR_7479, EC 2.8.2.-
   keratan sulfate II (core 4-linked), biosynthesis, precursor 8 + PAPS => H+ + keratan sulfate II (core 4-linked), biosynthesis, precursor 9 + PAP  (Golgi apparatus)
   Genes: Chst4 or Chst2

58. HMR_7480
   keratan sulfate II (core 4-linked), biosynthesis, precursor 9 + UDP-galactose => H+ + keratan sulfate II (core 4-linked), biosynthesis, precursor 10 + UDP  (Golgi apparatus)
   Genes: B4galt3 or B4galt5 or B4galt1 or B4galt2

59. HMR_7481, EC 2.8.2.17, 2.8.2.21
   keratan sulfate II (core 4-linked), biosynthesis, precursor 10 + PAPS => H+ + keratan sulfate II (core 4-linked) + PAP  (Golgi apparatus)
   Genes: Chst3 or Chst1 or Chst7

Genes: St3gal3, St3gal4, B3gnt7, B3gnt2, Qtgal, B4gat1, B3gnt4, B3gnt8, B3gnt3, B4galt3, B4galt5, B4galt1, B4galt2, Chst4, Chst2, Chst3, Chst1, Chst7, St3gal1, MGP_CAROLIEiJ_G0031566

Subsystem: Keratan sulfate biosynthesis